Regulon: Csa15g044150 targets
Species: Camelina sativa
Database: PlantRegMap
Method: promoter motif matches that lie in conserved elements or pass the FunTFBS conservation filter

Targets with a functional binding site (FunTFBS) (1231):
BUB3.1, CRF5, Csa00430s060, Csa00532s280, Csa00578s050, Csa00668s020, Csa00669s080, Csa01g001620, Csa01g001650, Csa01g001950, Csa01g002130, Csa01g003020, Csa01g003030, Csa01g003270, Csa01g005350, Csa01g006730, Csa01g007740, Csa01g007820, Csa01g009270, Csa01g009290, Csa01g009380, Csa01g010040, Csa01g010050, Csa01g011270, Csa01g012060,
Csa01g013010, Csa01g013120, Csa01g015390, Csa01g016070, Csa01g016550, Csa01g017410, Csa01g017820, Csa01g017960, Csa01g018270, Csa01g018300, Csa01g019600, Csa01g020260, Csa01g020470, Csa01g020580, Csa01g020790, Csa01g021100, Csa01g021190, Csa01g021750, Csa01g022120, Csa01g022560, Csa01g022810, Csa01g025100, Csa01g025930, Csa01g027520, Csa01g029800,
Csa01g030000, Csa01g031600, Csa01g031720, Csa01g039630, Csa01g041370, Csa01g044540, Csa01g044550, Csa02g001120, Csa02g001520, Csa02g001610, Csa02g002120, Csa02g002240, Csa02g005000, Csa02g005010, Csa02g005080, Csa02g005330, Csa02g005340, Csa02g007580, Csa02g009740, Csa02g011030, Csa02g015980, Csa02g016090, Csa02g017470, Csa02g020310, Csa02g020440,
Csa02g026870, Csa02g028460, Csa02g031960, Csa02g032140, Csa02g035130, Csa02g040650, Csa02g041750, Csa02g043280, Csa02g044750, Csa02g044960, Csa02g047650, Csa02g052110, Csa02g057980, Csa02g058760, Csa02g058990, Csa02g059070, Csa02g061810, Csa02g062350, Csa02g064100, Csa02g064110, Csa02g064410, Csa02g064420, Csa02g065020, Csa02g067520, Csa02g067750,
Csa02g067880, Csa02g067890, Csa02g068360, Csa02g069970, Csa02g069980, Csa02g070140, Csa02g070600, Csa02g070610, Csa02g071540, Csa02g071550, Csa02g072870, Csa02g073550, Csa02g074050, Csa02g074510, Csa02g075190, Csa02g075960, Csa02g076190, Csa03g001180, Csa03g001730, Csa03g002760, Csa03g005940, Csa03g005950, Csa03g006230, Csa03g007210, Csa03g010060,
Csa03g010880, Csa03g010900, Csa03g011420, Csa03g011430, Csa03g012720, Csa03g013160, Csa03g013770, Csa03g014090, Csa03g014150, Csa03g014160, Csa03g014600, Csa03g014710, Csa03g014860, Csa03g015680, Csa03g015730, Csa03g016100, Csa03g016340, Csa03g016820, Csa03g017590, Csa03g018940, Csa03g018950, Csa03g019080, Csa03g019130, Csa03g019150, Csa03g020310,
Csa03g020320, Csa03g020880, Csa03g022150, Csa03g022290, Csa03g022630, Csa03g022810, Csa03g022860, Csa03g022980, Csa03g022990, Csa03g023030, Csa03g023300, Csa03g023450, Csa03g025040, Csa03g025480, Csa03g025680, Csa03g025780, Csa03g026690, Csa03g026700, Csa03g026950, Csa03g027080, Csa03g030150, Csa03g030890, Csa03g031210, Csa03g031740, Csa03g033940,
Csa03g034870, Csa03g034880, Csa03g036970, Csa03g038630, Csa03g039180, Csa03g046640, Csa03g047130, Csa03g053070, Csa03g053240, Csa03g059230, Csa03g059240, Csa03g059470, Csa03g060970, Csa03g062210, Csa04g002500, Csa04g005340, Csa04g005350, Csa04g007760, Csa04g012190, Csa04g019820, Csa04g029190, Csa04g029850, Csa04g030350, Csa04g030570, Csa04g030580,
Csa04g033640, Csa04g033760, Csa04g034020, Csa04g034030, Csa04g034180, Csa04g035350, Csa04g036010, Csa04g036540, Csa04g037300, Csa04g037630, Csa04g037910, Csa04g038300, Csa04g038940, Csa04g038980, Csa04g039410, Csa04g039520, Csa04g039870, Csa04g041920, Csa04g042140, Csa04g042200, Csa04g042460, Csa04g042780, Csa04g043270, Csa04g043330, Csa04g043360,
Csa04g043990, Csa04g045140, Csa04g045150, Csa04g046370, Csa04g046810, Csa04g049000, Csa04g049080, Csa04g049710, Csa04g050120, Csa04g051130, Csa04g051710, Csa04g051720, Csa04g051810, Csa04g051820, Csa04g052070, Csa04g053880, Csa04g054620, Csa04g055280, Csa04g055290, Csa04g055600, Csa04g057700, Csa04g057740, Csa04g059220, Csa04g059330, Csa04g060610,
Csa04g062450, Csa04g062460, Csa04g062500, Csa04g062610, Csa04g062790, Csa04g063300, Csa04g064930, Csa04g065030, Csa04g065040, Csa04g065570, Csa04g065740, Csa04g065920, Csa04g065960, Csa04g066310, Csa05g002330, Csa05g002360, Csa05g002370, Csa05g002680, Csa05g002870, Csa05g003040, Csa05g003340, Csa05g003530, Csa05g003540, Csa05g003840, Csa05g003900,
Csa05g003970, Csa05g004350, Csa05g005500, Csa05g005510, Csa05g005670, Csa05g005680, Csa05g005900, Csa05g006960, Csa05g007150, Csa05g008820, Csa05g009340, Csa05g009680, Csa05g012480, Csa05g013670, Csa05g014140, Csa05g014810, Csa05g014850, Csa05g014860, Csa05g014970, Csa05g015120, Csa05g015410, Csa05g015420, Csa05g015520, Csa05g016030, Csa05g016120,
Csa05g016290, Csa05g016790, Csa05g017400, Csa05g017420, Csa05g017660, Csa05g017850, Csa05g018520, Csa05g018600, Csa05g021090, Csa05g023080, Csa05g035610, Csa05g038120, Csa05g038140, Csa05g041280, Csa05g041310, Csa05g041590, Csa05g044950, Csa05g048550, Csa05g053760, Csa05g059440, Csa05g059450, Csa05g063400, Csa05g067300, Csa05g067360, Csa05g081190,
Csa05g082020, Csa05g085670, Csa05g086190, Csa05g090290, Csa05g091900, Csa05g092130, Csa05g092600, Csa05g092800, Csa05g093610, Csa05g094040, Csa05g094050, Csa05g094360, Csa05g094480, Csa05g094770, Csa05g094780, Csa05g095310, Csa05g095400, Csa05g095530, Csa06g001320, Csa06g002320, Csa06g004530, Csa06g007420, Csa06g012620, Csa06g019340, Csa06g021120,
Csa06g021270, Csa06g022620, Csa06g022630, Csa06g023850, Csa06g024410, Csa06g026010, Csa06g026020, Csa06g026330, Csa06g026580, Csa06g026770, Csa06g027470, Csa06g027840, Csa06g027940, Csa06g028170, Csa06g028300, Csa06g029470, Csa06g030440, Csa06g031590, Csa06g031660, Csa06g031690, Csa06g033270, Csa06g035420, Csa06g037090, Csa06g037130, Csa06g038250,
Csa06g038690, Csa06g039030, Csa06g039250, Csa06g039260, Csa06g039550, Csa06g040410, Csa06g040780, Csa06g040880, Csa06g040890, Csa06g041140, Csa06g041480, Csa06g041520, Csa06g041530, Csa06g043100, Csa06g043330, Csa06g043940, Csa06g044670, Csa06g047060, Csa06g048790, Csa06g048900, Csa06g049550, Csa06g050500, Csa06g051000, Csa06g051110, Csa06g051760,
Csa06g052360, Csa06g053000, Csa06g053500, Csa07g001460, Csa07g001560, Csa07g002370, Csa07g002750, Csa07g002760, Csa07g003050, Csa07g004130, Csa07g004640, Csa07g004710, Csa07g004850, Csa07g005450, Csa07g008020, Csa07g011780, Csa07g016060, Csa07g023370, Csa07g026040, Csa07g033760, Csa07g034160, Csa07g035700, Csa07g036090, Csa07g036190, Csa07g037590,
Csa07g040190, Csa07g040200, Csa07g043120, Csa07g045700, Csa07g045710, Csa07g046930, Csa07g047660, Csa07g047770, Csa07g048000, Csa07g048360, Csa07g050330, Csa07g051120, Csa07g051500, Csa07g052080, Csa07g052090, Csa07g052330, Csa07g053780, Csa07g054020, Csa07g054400, Csa07g056900, Csa07g059410, Csa07g059740, Csa07g061040, Csa07g061160, Csa07g061640,
Csa07g062260, Csa07g062550, Csa07g064730, Csa07g065990, Csa08g004690, Csa08g004850, Csa08g004860, Csa08g005790, Csa08g007750, Csa08g008010, Csa08g008340, Csa08g008550, Csa08g008940, Csa08g008950, Csa08g011230, Csa08g011640, Csa08g015070, Csa08g015090, Csa08g015690, Csa08g022570, Csa08g022700, Csa08g022710, Csa08g024040, Csa08g041770, Csa08g043570,
Csa08g044270, Csa08g049380, Csa08g050120, Csa08g052580, Csa08g053190, Csa08g053200, Csa08g053780, Csa08g053790, Csa08g055920, Csa08g056520, Csa08g056620, Csa08g057490, Csa08g057650, Csa08g057710, Csa08g057780, Csa08g058820, Csa08g058860, Csa08g059360, Csa08g060020, Csa08g060450, Csa08g061320, Csa08g061780, Csa08g061790, Csa08g062700, Csa08g063260,
Csa08g063420, Csa09g002610, Csa09g004550, Csa09g015930, Csa09g022640, Csa09g030640, Csa09g046630, Csa09g047790, Csa09g051000, Csa09g051010, Csa09g051020, Csa09g051030, Csa09g052540, Csa09g053310, Csa09g058540, Csa09g058850, Csa09g058860, Csa09g059130, Csa09g059140, Csa09g059550, Csa09g061260, Csa09g061300, Csa09g061840, Csa09g062270, Csa09g064790,
Csa09g067830, Csa09g069280, Csa09g069370, Csa09g069400, Csa09g070000, Csa09g071260, Csa09g077530, Csa09g078880, Csa09g078890, Csa09g079020, Csa09g079760, Csa09g079790, Csa09g080390, Csa09g080950, Csa09g081180, Csa09g084210, Csa09g086200, Csa09g086550, Csa09g086850, Csa09g087960, Csa09g090550, Csa09g093920, Csa09g094920, Csa09g095630, Csa09g095930,
Csa09g097010, Csa09g098080, Csa09g098890, Csa09g099290, Csa10g001050, Csa10g001060, Csa10g001420, Csa10g002540, Csa10g003060, Csa10g004530, Csa10g006340, Csa10g006560, Csa10g007520, Csa10g007640, Csa10g008230, Csa10g008790, Csa10g009180, Csa10g009370, Csa10g009600, Csa10g010400, Csa10g011200, Csa10g011230, Csa10g011390, Csa10g011410, Csa10g014330,
Csa10g014370, Csa10g015440, Csa10g018190, Csa10g018780, Csa10g018860, Csa10g019500, Csa10g020020, Csa10g020160, Csa10g020170, Csa10g020960, Csa10g024470, Csa10g025250, Csa10g027590, Csa10g027630, Csa10g027730, Csa10g027820, Csa10g027830, Csa10g028580, Csa10g028910, Csa10g029170, Csa10g029380, Csa10g029650, Csa10g029660, Csa10g030680, Csa10g031120,
Csa10g031460, Csa10g031970, Csa10g032850, Csa10g040760, Csa10g040810, Csa10g040820, Csa10g042350, Csa10g045050, Csa10g046990, Csa10g049170, Csa11g001800, Csa11g001970, Csa11g002930, Csa11g005010, Csa11g005080, Csa11g007440, Csa11g007450, Csa11g008790, Csa11g009660, Csa11g010070, Csa11g012060, Csa11g012090, Csa11g012250, Csa11g012270, Csa11g015560,
Csa11g015600, Csa11g017520, Csa11g017940, Csa11g018940, Csa11g019510, Csa11g019860, Csa11g019920, Csa11g020580, Csa11g023030, Csa11g023180, Csa11g023190, Csa11g025490, Csa11g025500, Csa11g025630, Csa11g030850, Csa11g030860, Csa11g030890, Csa11g031010, Csa11g031100, Csa11g032740, Csa11g033440, Csa11g033640, Csa11g033850, Csa11g033890, Csa11g033900,
Csa11g034660, Csa11g035470, Csa11g039960, Csa11g045300, Csa11g050940, Csa11g053430, Csa11g055600, Csa11g059020, Csa11g059030, Csa11g059300, Csa11g061450, Csa11g065080, Csa11g066450, Csa11g066460, Csa11g070350, Csa11g071290, Csa11g073640, Csa11g073930, Csa11g074040, Csa11g074050, Csa11g074810, Csa11g078330, Csa11g083430, Csa11g083630, Csa11g084790,
Csa11g084800, Csa11g085100, Csa11g087300, Csa11g089220, Csa11g089410, Csa11g089510, Csa11g090030, Csa11g090040, Csa11g090890, Csa11g091170, Csa11g091400, Csa11g091750, Csa11g092180, Csa11g092190, Csa11g092600, Csa11g094420, Csa11g094650, Csa11g098900, Csa11g099140, Csa11g099330, Csa11g099340, Csa11g101290, Csa11g102000, Csa11g102300, Csa11g102310,
Csa11g102330, Csa11g102730, Csa11g104140, Csa11g104400, Csa12g001830, Csa12g002720, Csa12g003280, Csa12g004770, Csa12g007960, Csa12g009080, Csa12g009090, Csa12g010280, Csa12g010290, Csa12g011360, Csa12g011770, Csa12g013170, Csa12g013250, Csa12g014000, Csa12g015990, Csa12g016000, Csa12g022250, Csa12g022290, Csa12g025550, Csa12g026590, Csa12g029520,
Csa12g030210, Csa12g033620, Csa12g033640, Csa12g033760, Csa12g033770, Csa12g042740, Csa12g046870, Csa12g046980, Csa12g048410, Csa12g051150, Csa12g051650, Csa12g051860, Csa12g053140, Csa12g053150, Csa12g056750, Csa12g060220, Csa12g065510, Csa12g074610, Csa12g074670, Csa12g078040, Csa12g078260, Csa12g078270, Csa12g081870, Csa13g001140, Csa13g001840,
Csa13g001850, Csa13g002090, Csa13g002270, Csa13g002680, Csa13g002690, Csa13g002710, Csa13g003170, Csa13g003670, Csa13g006250, Csa13g006450, Csa13g007080, Csa13g007230, Csa13g007660, Csa13g008780, Csa13g009890, Csa13g010470, Csa13g014740, Csa13g015530, Csa13g015540, Csa13g016440, Csa13g017610, Csa13g018400, Csa13g019020, Csa13g019270, Csa13g019550,
Csa13g019560, Csa13g021590, Csa13g021740, Csa13g021750, Csa13g022020, Csa13g025950, Csa13g028200, Csa13g028920, Csa13g030620, Csa13g030910, Csa13g034210, Csa13g034700, Csa13g037780, Csa13g043600, Csa13g047050, Csa13g048080, Csa13g048480, Csa13g048710, Csa13g048770, Csa13g048880, Csa13g050120, Csa13g053130, Csa13g053140, Csa13g054340, Csa13g055110,
Csa13g055340, Csa13g055400, Csa13g055410, Csa13g056370, Csa13g056930, Csa13g057400, Csa14g001020, Csa14g001640, Csa14g002760, Csa14g002920, Csa14g002930, Csa14g005100, Csa14g005110, Csa14g005400, Csa14g005840, Csa14g007610, Csa14g007620, Csa14g007990, Csa14g008070, Csa14g008870, Csa14g008880, Csa14g008890, Csa14g009030, Csa14g009040, Csa14g009420,
Csa14g009430, Csa14g009920, Csa14g010770, Csa14g011160, Csa14g011170, Csa14g011340, Csa14g011350, Csa14g012020, Csa14g012130, Csa14g012190, Csa14g012200, Csa14g013680, Csa14g014520, Csa14g014850, Csa14g015490, Csa14g015930, Csa14g016730, Csa14g018280, Csa14g018440, Csa14g018490, Csa14g020680, Csa14g020690, Csa14g021310, Csa14g024050, Csa14g024290,
Csa14g024360, Csa14g024480, Csa14g024490, Csa14g024550, Csa14g024800, Csa14g024930, Csa14g026070, Csa14g026870, Csa14g027040, Csa14g027130, Csa14g027410, Csa14g027910, Csa14g030310, Csa14g030460, Csa14g031470, Csa14g034500, Csa14g035220, Csa14g035550, Csa14g035670, Csa14g039420, Csa14g039430, Csa14g048880, Csa14g053020, Csa14g054300, Csa14g054310,
Csa14g060470, Csa14g060480, Csa14g061720, Csa14g064290, Csa14g064720, Csa14g064730, Csa14g069220, Csa15g001330, Csa15g001340, Csa15g001380, Csa15g001390, Csa15g002000, Csa15g002020, Csa15g002110, Csa15g002490, Csa15g002890, Csa15g003110, Csa15g003120, Csa15g003630, Csa15g005140, Csa15g005570, Csa15g005850, Csa15g007240, Csa15g007370, Csa15g008360,
Csa15g008450, Csa15g009910, Csa15g009920, Csa15g010670, Csa15g010680, Csa15g011050, Csa15g012720, Csa15g012760, Csa15g012910, Csa15g014000, Csa15g014010, Csa15g014720, Csa15g015720, Csa15g015730, Csa15g018140, Csa15g018700, Csa15g018960, Csa15g019270, Csa15g019690, Csa15g019910, Csa15g020240, Csa15g020730, Csa15g020740, Csa15g020820, Csa15g020850,
Csa15g020860, Csa15g020980, Csa15g022860, Csa15g023920, Csa15g024010, Csa15g024020, Csa15g024150, Csa15g024410, Csa15g024880, Csa15g026610, Csa15g027100, Csa15g027390, Csa15g031070, Csa15g031370, Csa15g031530, Csa15g032440, Csa15g036960, Csa15g036970, Csa15g048370, Csa15g048570, Csa15g052810, Csa15g055460, Csa15g055530, Csa15g060880, Csa15g076400,
Csa15g076410, Csa15g085830, Csa15g085840, Csa16g001500, Csa16g001640, Csa16g002100, Csa16g002390, Csa16g002580, Csa16g003020, Csa16g003030, Csa16g003410, Csa16g003580, Csa16g003590, Csa16g003720, Csa16g003990, Csa16g004120, Csa16g004490, Csa16g005560, Csa16g005700, Csa16g006250, Csa16g007530, Csa16g007890, Csa16g016250, Csa16g016660, Csa16g018500,
Csa16g020170, Csa16g021590, Csa16g030840, Csa16g031360, Csa16g032290, Csa16g034020, Csa16g035680, Csa16g035690, Csa16g035760, Csa16g035770, Csa16g038230, Csa16g038240, Csa16g038380, Csa16g039370, Csa16g040260, Csa16g040580, Csa16g040990, Csa16g041840, Csa16g042700, Csa16g043120, Csa16g043730, Csa16g043740, Csa16g043970, Csa16g045460, Csa16g045700,
Csa16g046080, Csa16g048120, Csa16g050400, Csa16g051650, Csa16g051800, Csa16g051820, Csa16g052190, Csa16g052420, Csa16g053010, Csa16g055130, Csa16g056860, Csa16g057190, Csa17g001540, Csa17g001990, Csa17g002230, Csa17g002520, Csa17g003670, Csa17g003790, Csa17g003800, Csa17g004040, Csa17g004070, Csa17g008380, Csa17g009920, Csa17g010100, Csa17g010850,
Csa17g010870, Csa17g010880, Csa17g011040, Csa17g011050, Csa17g011410, Csa17g011420, Csa17g012840, Csa17g013280, Csa17g013290, Csa17g013450, Csa17g013460, Csa17g014180, Csa17g014220, Csa17g014290, Csa17g014360, Csa17g014370, Csa17g015030, Csa17g016150, Csa17g016590, Csa17g016790, Csa17g017220, Csa17g017310, Csa17g019090, Csa17g019670, Csa17g020700,
Csa17g022140, Csa17g022150, Csa17g022750, Csa17g024100, Csa17g024240, Csa17g024750, Csa17g024820, Csa17g024950, Csa17g024960, Csa17g025310, Csa17g025470, Csa17g029450, Csa17g029790, Csa17g029800, Csa17g030150, Csa17g030300, Csa17g033630, Csa17g037420, Csa17g039290, Csa17g055570, Csa17g060940, Csa17g060950, Csa17g070630, Csa17g076550, Csa17g079150,
Csa17g079160, Csa17g092180, Csa17g092190, Csa17g092450, Csa17g094160, Csa17g096060, Csa17g098500, Csa17g099020, Csa18g005520, Csa18g009420, Csa18g010240, Csa18g011230, Csa18g013910, Csa18g014000, Csa18g020690, Csa18g021760, Csa18g022020, Csa18g022160, Csa18g022700, Csa18g022870, Csa18g023090, Csa18g023100, Csa18g023450, Csa18g025630, Csa18g026920,
Csa18g028520, Csa18g028790, Csa18g028870, Csa18g029510, Csa18g029520, Csa18g030340, Csa18g031010, Csa18g031940, Csa18g031950, Csa18g032670, Csa18g033930, Csa18g034170, Csa18g034840, Csa18g035590, Csa18g035730, Csa18g035930, Csa18g036360, Csa18g037380, Csa18g037800, Csa18g037810, Csa18g038480, Csa18g038570, Csa18g038650, Csa18g038660, Csa18g038810,
Csa18g038820, Csa18g038840, Csa18g038850, Csa18g039320, Csa19g001440, Csa19g003140, Csa19g004650, Csa19g004900, Csa19g006770, Csa19g008370, Csa19g010390, Csa19g010450, Csa19g010480, Csa19g012000, Csa19g012010, Csa19g013410, Csa19g013780, Csa19g013790, Csa19g014130, Csa19g014140, Csa19g016040, Csa19g016210, Csa19g018320, Csa19g019170, Csa19g021260,
Csa19g021540, Csa19g021990, Csa19g022000, Csa19g022130, Csa19g022430, Csa19g022830, Csa19g022840, Csa19g023040, Csa19g023810, Csa19g024840, Csa19g024910, Csa19g025020, Csa19g025650, Csa19g025710, Csa19g025720, Csa19g026400, Csa19g027040, Csa19g027120, Csa19g027350, Csa19g027360, Csa19g028690, Csa19g028900, Csa19g028960, Csa19g031090, Csa19g034320,
Csa19g035950, Csa19g036810, Csa19g037960, Csa19g048860, Csa19g048870, Csa19g054940, Csa19g054960, Csa19g057750, Csa20g002050, Csa20g003010, Csa20g003080, Csa20g003090, Csa20g003250, Csa20g003300, Csa20g003310, Csa20g005260, Csa20g006320, Csa20g006870, Csa20g006950, Csa20g009160, Csa20g009740, Csa20g011870, Csa20g013130, Csa20g015180, Csa20g015460,
Csa20g016050, Csa20g016060, Csa20g017470, Csa20g018140, Csa20g018320, Csa20g018330, Csa20g018670, Csa20g021320, Csa20g021940, Csa20g024230, Csa20g024650, Csa20g024660, Csa20g024720, Csa20g026540, Csa20g027350, Csa20g027360, Csa20g033340, Csa20g033360, Csa20g040640, Csa20g041620, Csa20g045970, Csa20g057200, Csa20g066480, Csa20g066950, Csa20g071350,
Csa20g077530, Csa20g081870, CYP78A7, GAPC2, PSBO1, SAMTL
